Organism: Porcisia hertigi. Proteins placed by automatic annotation (unreviewed entries).

Sub-pathway: isopentenyl diphosphate from (R)-mevalonate
Step 1 of 3: mevalonate kinase (EC 2.7.1.36). Genes: JKF63_03793 (A0A836HTZ6)
  (R)-mevalonate + ATP = (R)-5-phosphomevalonate + ADP + H(+) [RHEA:17065]

Not placed at a step:
Other members. Genes: JKF63_06176 (A0A836LG02)

Pathway: isopentenyl diphosphate biosynthesis via mevalonate pathway (isoprenoid biosynthesis) in Porcisia hertigi.
